MapMan bin: Protein translocation > endoplasmic reticulum > co-translational insertion system
Species: Ananas comosus
Database: MapMan bin assignment (PLAZA 5.0)
Identifier: 23.3.1
Parent bin: Protein translocation > endoplasmic reticulum
Child terms with annotated genes: Protein translocation > endoplasmic reticulum > co-translational insertion system > SRP (signal recognition particle) complex (6); Protein translocation > endoplasmic reticulum > co-translational insertion system > SRP (signal recognition particle) receptor complex (3); Protein translocation > endoplasmic reticulum > co-translational insertion system > Sec61 subcomplex (8); Protein translocation > endoplasmic reticulum > co-translational insertion system > accessory component Sec62 (1); Protein translocation > endoplasmic reticulum > co-translational insertion system > accessory component Sec63 (1); Protein translocation > endoplasmic reticulum > co-translational insertion system > accessory component TPR7 (1)

Protein translocation > endoplasmic reticulum > co-translational insertion system > SRP (signal recognition particle) complex (6):
Aco002986 Aco005200 Aco006264 LOC109713096 Aco007432 LOC109711021

Protein translocation > endoplasmic reticulum > co-translational insertion system > SRP (signal recognition particle) receptor complex (3):
Aco016992, Aco025193, LOC109707626

Protein translocation > endoplasmic reticulum > co-translational insertion system > Sec61 subcomplex (8):
Aco004615, Aco005771, Aco005851, Aco012106, LOC109707494, LOC109715270, LOC109719947, LOC109725239

Protein translocation > endoplasmic reticulum > co-translational insertion system > accessory component Sec62 (1):
- Aco012253

Protein translocation > endoplasmic reticulum > co-translational insertion system > accessory component Sec63 (1):
- Aco011039

Protein translocation > endoplasmic reticulum > co-translational insertion system > accessory component TPR7 (1):
LOC109714957
